Pathway: Glycerolipid metabolism - Mycolicibacterium fluoranthenivorans
KEGG pathway mflu00561
Organism: Mycolicibacterium fluoranthenivorans (Prokaryotes > Bacteria > Actinomycetota > Mycolicibacterium)
Genes are placed on KEGG's reference pathway by orthology. The organism may not use every step.
Only part of this genome's gene assignments is listed here.
Class: Metabolism > Lipid metabolism

Reactions
  1,2-Diacyl-sn-glycerol => Triacylglycerol. Triacylglycerol + CoA <=> 1,2-Diacyl-sn-glycerol + Acyl-CoA (R02251, EC 2.3.1.20). Catalysed by diacylglycerol O-acyltransferase / trehalose O-mycolyltransferase / mycolyltransferase Ag85: HZU40_33280.
  Glycerol => sn-Glycerol 3-phosphate. ATP + Glycerol <=> ADP + sn-Glycerol 3-phosphate (R00847, EC 2.7.1.30). Catalysed by glycerol kinase: glpK (HZU40_10645).
  Digalactosyl-diacylglycerol => 1,2-Diacyl-3-beta-D-galactosyl-sn-glycerol. Digalactosyl-diacylglycerol + H2O <=> 1,2-Diacyl-3-beta-D-galactosyl-sn-glycerol + D-Galactose (R04470, EC 3.2.1.22). Catalysed by alpha-galactosidase: HZU40_31880.
  Glycerone => Glycerone phosphate. Phosphoenolpyruvate + Glycerone <=> Pyruvate + Glycerone phosphate (R01012, EC 2.7.1.121). Catalysed by phosphoenolpyruvate---glycerone phosphotransferase subunit DhaK: dhaK (HZU40_21770).
  D-Glyceraldehyde <=> D-Glycerate. D-Glyceraldehyde + NAD+ + H2O <=> D-Glycerate + NADH + H+ (R01752, EC 1.2.1.3). Catalysed by aldehyde dehydrogenase (NAD+): HZU40_03070, HZU40_07505.
